Organism: Actinomadura spongiicola. Proteins placed by automatic annotation (unreviewed entries).

Sub-pathway: alpha-ribazole from 5,6-dimethylbenzimidazole
Step 1 of 2: nicotinate-nucleotide--dimethylbenzimidazole phosphoribosyltransferase (EC 2.4.2.21). Genes: cobT (D0T12_23545, A0A372GD76)
  5,6-dimethylbenzimidazole + nicotinate beta-D-ribonucleotide = alpha-ribazole 5'-phosphate + nicotinate + H(+) [RHEA:11196]

Pathway: alpha-ribazole biosynthesis (nucleoside biosynthesis) in Actinomadura spongiicola.
